L-methionine biosynthesis via de novo pathway in Xylanibacillus composti

Class: Amino-acid biosynthesis. Proteins placed by automatic annotation (unreviewed entries).

Sub-pathway: L-homoserine from L-aspartate
Step 1 of 3: aspartate kinase (EC 2.7.2.4). Genes: lysC (XYCOK13_35220, A0A8J4H8L7), dapG (XYCOK13_14100, A0A8J4M2I8)
  L-aspartate + ATP = 4-phospho-L-aspartate + ADP [RHEA:23776]
Step 2 of 3: aspartate-semialdehyde dehydrogenase (EC 1.2.1.11). Genes: asd (XYCOK13_14110, A0A8J4M261)
  L-aspartate 4-semialdehyde + phosphate + NADP(+) = 4-phospho-L-aspartate + NADPH + H(+) [RHEA:24284]
Step 3 of 3: homoserine dehydrogenase (EC 1.1.1.3). Genes: hom (XYCOK13_29830, A0A8J4M2W9)
  L-homoserine + NADP(+) = L-aspartate 4-semialdehyde + NADPH + H(+) [RHEA:15761]

Sub-pathway: L-methionine from L-homocysteine (MetE route)
Step 1 of 1: 5-methyltetrahydropteroyltriglutamate--homocysteine S-methyltransferase (EC 2.1.1.14). Genes: metE (XYCOK13_16000, A0A8J4H3B0)
  5-methyltetrahydropteroyltri-L-glutamate + L-homocysteine = tetrahydropteroyltri-L-glutamate + L-methionine [RHEA:21196]

Sub-pathway: L-methionine from L-homocysteine (MetH route)
Step 1 of 1: methionine synthase (EC 2.1.1.13). Genes: metH (XYCOK13_23940, A0A8J4M281)
  (6S)-5-methyl-5,6,7,8-tetrahydrofolate + L-homocysteine = (6S)-5,6,7,8-tetrahydrofolate + L-methionine [RHEA:11172]

Sub-pathway: O-acetyl-L-homoserine from L-homoserine
Step 1 of 1: homoserine O-acetyltransferase (EC 2.3.1.31). Genes: metAA (XYCOK13_31340, A0A8J4M3P0)
  L-homoserine + acetyl-CoA = O-acetyl-L-homoserine + CoA [RHEA:13701]
